TRNA-queuosine biosynthesis in Segatella salivae DSM 15606

Class: tRNA modification. Proteins placed by automatic annotation (unreviewed entries).

Member: preQ1 synthase (EC 1.7.1.13). Genes: queF (HMPREF9420_2234, E6MRW6)
  7-aminomethyl-7-carbaguanine + 2 NADP(+) = 7-cyano-7-carbaguanine + 2 NADPH + 3 H(+) [RHEA:13409]
Member: tRNA-guanosine(34) preQ1 transglycosylase (EC 2.4.2.29). Genes: tgt (HMPREF9420_0740, E6MMM2)
  7-aminomethyl-7-carbaguanine + guanosine(34) in tRNA = 7-aminomethyl-7-carbaguanosine(34) in tRNA + guanine [RHEA:24104]
